Cofactor and Prosthetic Group Biosynthesis in Variovorax soli NBRC 106424
Subsystem of EMBL GEMs Variovorax soli NBRC 106424, a genome-scale metabolic model of Variovorax soli NBRC 106424. It holds 133 reactions and 135 genes.
The model file names no subsystems; reactions are grouped by the subsystem or pathway that their identifiers have in BiGG, VMH, KEGG or MetaCyc, so a group may be only a fragment of its pathway.

- Apoprotein + Coenzyme A -> Acyl carrier protein + H+ + Adenosine 3',5'-bisphosphate in the cytosol. Acyl-carrier protein synthase (EC 2.7.8.7), encoded by WP_068643786.1.
- Chorismate + L-Glutamine -> 4-amino-4-deoxychorismate + L-Glutamate in the cytosol. 4-amino-4-deoxychorismate synthase (EC 2.6.1.85), encoded by WP_084241900.1.
- 4-amino-4-deoxychorismate -> 4-Aminobenzoate + H+ + Pyruvate in the cytosol. 4-aminobenzoate synthase (EC 4.1.3.38), encoded by WP_068644474.1 or WP_084241900.1.
- 4-Aminobenzoate + 6-hydroxymethyl-dihydropterin pyrophosphate -> Dihydropteroate + Diphosphate in the cytosol. Dihydropteroate synthase (EC 2.5.1.15), encoded by WP_068643636.1.
- ATP + Dihydropteroate + L-Glutamate -> ADP + 7,8-Dihydrofolate + H+ + Phosphate in the cytosol. Dihydrofolate synthase (EC 6.3.2.17), encoded by WP_084241917.1.
- 7,8-Dihydrofolate + H+ + Nicotinamide adenine dinucleotide phosphate - reduced <-> Nicotinamide adenine dinucleotide phosphate + 5,6,7,8-Tetrahydrofolate in the cytosol. Dihydrofolate reductase (EC 1.5.1.3), encoded by WP_068641186.1.
- Glyceraldehyde 3-phosphate + H+ + Pyruvate -> CO2 + 1-deoxy-D-xylulose 5-phosphate in the cytosol. 1-deoxy-D-xylulose 5-phosphate synthase (EC 2.2.1.7), encoded by WP_068639994.1.
- 1-deoxy-D-xylulose 5-phosphate + H+ + Nicotinamide adenine dinucleotide phosphate - reduced -> 2-C-methyl-D-erythritol 4-phosphate + Nicotinamide adenine dinucleotide phosphate in the cytosol. 1-deoxy-D-xylulose reductoisomerase (EC 1.1.1.267), encoded by WP_068643634.1.
- 2-C-methyl-D-erythritol 4-phosphate + CTP + H+ -> 4-(cytidine 5'-diphospho)-2-C-methyl-D-erythritol + Diphosphate in the cytosol. 2-C-methyl-D-erythritol 4-phosphate cytidylyltransferase (EC 2.7.7.60), encoded by WP_068644837.1.
- 4-(cytidine 5'-diphospho)-2-C-methyl-D-erythritol + ATP -> 2-phospho-4-(cytidine 5'-diphospho)-2-C-methyl-D-erythritol + ADP + H+ in the cytosol. 4-(cytidine 5'-diphospho)-2-C-methyl-D-erythritol kinase (EC 2.7.1.148), encoded by WP_068640122.1.
- 2-phospho-4-(cytidine 5'-diphospho)-2-C-methyl-D-erythritol -> 2-C-methyl-D-erythritol 2,4-cyclodiphosphate + CMP in the cytosol. 2-C-methyl-D-erythritol 2,4-cyclodiphosphate synthase (EC 4.6.1.12), encoded by WP_068644848.1.
- 2-C-methyl-D-erythritol 2,4-cyclodiphosphate + Nicotinamide adenine dinucleotide - reduced -> 1-hydroxy-2-methyl-2-(E)-butenyl 4-diphosphate + H2O + Nicotinamide adenine dinucleotide in the cytosol. 2C-methyl-D-erythritol 2,4 cyclodiphosphate dehydratase, encoded by WP_068641773.1 or WP_068644088.1.
- H+ + 1-hydroxy-2-methyl-2-(E)-butenyl 4-diphosphate + Nicotinamide adenine dinucleotide - reduced -> Dimethylallyl diphosphate + H2O + Nicotinamide adenine dinucleotide in the cytosol. 1-hydroxy-2-methyl-2-(E)-butenyl 4-diphosphate reductase (dmpp) (EC 1.17.1.2), encoded by WP_068640939.1 or WP_068641163.1.
- Dimethylallyl diphosphate + Isopentenyl diphosphate -> Geranyl diphosphate + Diphosphate in the cytosol. Dimethylallyltranstransferase (EC 2.5.1.1), encoded by WP_068639993.1.
- Geranyl diphosphate + Isopentenyl diphosphate -> Farnesyl diphosphate + Diphosphate in the cytosol. Geranyltranstransferase (EC 2.5.1.10), encoded by WP_068639993.1 or WP_068643696.1.
- Farnesyl diphosphate + H2O + Protoheme -> Heme O + Diphosphate in the cytosol. Heme O synthase (EC 2.5.1.-), encoded by WP_068640194.1.
- Farnesyl diphosphate + 5 Isopentenyl diphosphate -> All-trans-Octaprenyl diphosphate + 5 Diphosphate in the cytosol. Octaprenyl pyrophosphate synthase (EC 2.5.1.90), encoded by WP_068640640.1.
- 1,4-Dihydroxy-2-naphthoate + All-trans-Octaprenyl diphosphate -> 2-Demethylmenaquinone 8 + CO2 + H+ + Diphosphate in the cytosol. 1,4-dihydroxy-2-naphthoate octaprenyltransferase, no gene assigned.
- 2-Demethylmenaquinone 8 + S-Adenosyl-L-methionine -> S-Adenosyl-L-homocysteine + H+ + Menaquinone 8 in the cytosol. S-adenosylmethione:2-demethylmenaquinone methyltransferase, encoded by WP_068640666.1 or WP_068642107.1 or WP_068644747.1.
- L-Aspartate + Menaquinone 8 -> H+ + Iminoaspartate + Menaquinol 8 in the cytosol. L-aspartate oxidase, encoded by WP_068642123.1.
- Dihydroxyacetone phosphate + Iminoaspartate -> 2 H2O + Phosphate + Quinolinate in the cytosol. Quinolinate synthase (EC 2.5.1.72), encoded by WP_068642094.1.
- 2 H+ + 5-Phospho-alpha-D-ribose 1-diphosphate + Quinolinate -> CO2 + Nicotinate D-ribonucleotide + Diphosphate in the cytosol. Nicotinate-nucleotide diphosphorylase (carboxylating) (EC 2.4.2.19), encoded by WP_068642096.1.
- 4-Hydroxybenzoate + All-trans-Octaprenyl diphosphate -> 3-Octaprenyl-4-hydroxybenzoate + Diphosphate in the cytosol. Hydroxybenzoate octaprenyltransferase (EC 2.5.1.39), encoded by WP_068641727.1.
- 3-Octaprenyl-4-hydroxybenzoate + H+ -> 2-Octaprenylphenol + CO2 in the cytosol. Octaprenyl-hydroxybenzoate decarboxylase (EC 4.1.1.98), no gene assigned.
- 2-Octaprenylphenol + 0.5 O2 -> 2-Octaprenyl-6-hydroxyphenol in the cytosol. 2-Octaprenylphenol hydroxylase, encoded by WP_068640669.1.
- Farnesyl diphosphate + 8 Isopentenyl diphosphate -> 8 Diphosphate + Undecaprenyl diphosphate in the cytosol. Undecaprenyl diphosphate synthase (EC 2.5.1, 2.5.1.31, 2.5.1.), encoded by WP_068643607.1.
- H+ + 1-hydroxy-2-methyl-2-(E)-butenyl 4-diphosphate + Nicotinamide adenine dinucleotide - reduced -> H2O + Isopentenyl diphosphate + Nicotinamide adenine dinucleotide in the cytosol. 1-hydroxy-2-methyl-2-(E)-butenyl 4-diphosphate reductase (ipdp) (EC 1.17.1.2), encoded by WP_068640939.1 or WP_068641163.1.
- 1-deoxy-D-xylulose 5-phosphate + Nicotinamide adenine dinucleotide + O-Phospho-4-hydroxy-L-threonine -> CO2 + H+ + 2 H2O + Nicotinamide adenine dinucleotide - reduced + Pyridoxine 5'-phosphate + Phosphate in the cytosol. Pyridoxine 5'-phosphate synthase, no gene assigned.
- O2 + Pyridoxine 5'-phosphate -> Hydrogen peroxide + Pyridoxal 5'-phosphate in the cytosol. Pyridoxine 5'-phosphate oxidase (EC 1.4.3.5), encoded by WP_068645042.1 or WP_084241887.1.
- D-Alanine + Pyridoxal 5'-phosphate -> Pyridoxamine 5'-phosphate + Pyruvate in the cytosol. D-alanine transaminase, encoded by WP_068644817.1.
- H2O + O2 + Pyridoxamine 5'-phosphate -> Hydrogen peroxide + Ammonium + Pyridoxal 5'-phosphate in the cytosol. Pyridoxamine 5'-phosphate oxidase (EC 1.4.3.5), encoded by WP_068645042.1 or WP_084241887.1.
- L-Alanine + Pyridoxal 5'-phosphate -> Pyridoxamine 5'-phosphate + Pyruvate in the cytosol. Alanine transaminase, encoded by WP_068644817.1.
- ATP + L-Cysteine + 1-deoxy-D-xylulose 5-phosphate + L-Tyrosine -> 4-Methyl-5-(2-phosphoethyl)-thiazole + L-Alanine + AMP + CO2 + H+ + H2O + Diphosphate + 4-Hydroxy-benzyl alcohol in the cytosol. Thiazole phosphate synthesis, encoded by WP_068642798.1 or WP_068643324.1.
- 2-Methyl-4-amino-5-hydroxymethylpyrimidine diphosphate + 4-Methyl-5-(2-phosphoethyl)-thiazole + H+ -> Diphosphate + Thiamin monophosphate in the cytosol. Thiamine-phosphate diphosphorylase (EC 2.5.1.3), encoded by WP_068642792.1 or WP_068642800.1.
- ATP + Thiamin monophosphate -> ADP + Thiamine diphosphate in the cytosol. Thiamine-phosphate kinase (EC 2.7.4.16), encoded by WP_068643324.1.
- H2O + Thiamine diphosphate -> H+ + Phosphate + Thiamin monophosphate in the cytosol. Thiamin pyrophosphatase (EC 3.6.1.15), encoded by WP_068640468.1.
- ATP + L-Cysteine + L-Glutamate -> ADP + Gamma-L-Glutamyl-L-cysteine + H+ + Phosphate in the cytosol. Gamma-glutamylcysteine synthetase (EC 6.3.2.2), encoded by WP_068644926.1.
- ATP + Gamma-L-Glutamyl-L-cysteine + Glycine -> ADP + Reduced glutathione + H+ + Phosphate in the cytosol. Glutathione synthetase (EC 6.3.2.3), encoded by WP_068640504.1.
- Formaldehyde + Reduced glutathione <-> Hydroxymethylglutathione in the cytosol. Formaldehyde glutathione ligase (spontaneous) (EC 4.4.1.22), spontaneous (no gene).
- Hydroxymethylglutathione + Nicotinamide adenine dinucleotide <-> S-Formylglutathione + H+ + Nicotinamide adenine dinucleotide - reduced in the cytosol. Formaldehyde dehydrogenase (EC 1.1.1, 1.1.1.284), encoded by WP_068644202.1.
- S-Formylglutathione + H2O -> Formate + Reduced glutathione + H+ in the cytosol. S-Formylglutathione hydralase (EC 3.1.2.12), encoded by WP_068644203.1.
- Oxidized glutathione + H+ + Nicotinamide adenine dinucleotide phosphate - reduced <-> 2 Reduced glutathione + Nicotinamide adenine dinucleotide phosphate in the cytosol. Glutathione oxidoreductase (EC 1.8.1.7), encoded by WP_068644574.1 or WP_084241926.1.
- ATP + L-Glutamate + TRNA (Glu) -> AMP + L-Glutamyl-tRNA(Glu) + Diphosphate in the cytosol. Glutamyl-tRNA synthetase (EC 6.1.1.24), encoded by WP_068643872.1 or WP_068645057.1.
- L-Glutamyl-tRNA(Glu) + H+ + Nicotinamide adenine dinucleotide phosphate - reduced -> L-Glutamate 1-semialdehyde + Nicotinamide adenine dinucleotide phosphate + TRNA (Glu) in the cytosol. Glutamyl-tRNA reductase (EC 1.2.1.70), encoded by WP_068640655.1.
- L-Glutamate 1-semialdehyde <-> 5-Amino-4-oxopentanoate in the cytosol. Glutamate-1-semialdehyde aminotransferase (EC 5.4.3.8), encoded by WP_068644792.1.
- 2 5-Amino-4-oxopentanoate -> H+ + 2 H2O + Porphobilinogen in the cytosol. Porphobilinogen synthase (EC 4.2.1.24), encoded by WP_068640593.1.
- H2O + 4 Porphobilinogen -> Hydroxymethylbilane + 4 Ammonium in the cytosol. Hydroxymethylbilane synthase (EC 4.3.1.8), encoded by WP_068641219.1.
- Hydroxymethylbilane -> H2O + Uroporphyrinogen III in the cytosol. Uroporphyrinogen-III synthase (EC 4.2.1.75), encoded by WP_068641218.1.
- 4 H+ + Uroporphyrinogen III -> 4 CO2 + Coproporphyrinogen III in the cytosol. Uroporphyrinogen decarboxylase (uroporphyrinogen III) (EC 4.1.1.37), encoded by WP_068641901.1.
- Coproporphyrinogen III + 2 H+ + O2 -> 2 CO2 + 2 H2O + Protoporphyrinogen IX in the cytosol. Coproporphyrinogen oxidase (O2 required) (EC 1.3.3.3), encoded by WP_068639813.1.
- 1.5 O2 + Protoporphyrinogen IX -> 3 H2O + Protoporphyrin in the cytosol. Protoporphyrinogen oxidase (aerobic) (EC 1.3.3.4), encoded by WP_068640592.1 or WP_068640653.1 or WP_068643551.1.
- Fe2+ + Protoporphyrin -> 2 H+ + Protoheme in the cytosol. Ferrochelatase (EC 4.99.1.1), encoded by WP_068641374.1.
- 2 S-Adenosyl-L-methionine + Coproporphyrinogen III -> 2 CO2 + 2 5'-Deoxyadenosine + 2 L-Methionine + Protoporphyrinogen IX in the cytosol. Oxygen Independent coproporphyrinogen-III oxidase (EC 1.3.99.22), encoded by WP_068640049.1 or WP_084242090.1.
- 5'-Deoxyadenosine + H2O -> 5'-deoxyribose + Adenine in the cytosol. 5'-deoxyadenosine nuclosidase, encoded by WP_068640481.1.
- L-Glutamate + 2-Oxo-3-hydroxy-4-phosphobutanoate <-> 2-Oxoglutarate + O-Phospho-4-hydroxy-L-threonine in the cytosol. O-Phospho-4-hydroxy-L-threonine:2-oxoglutarate aminotransferase (EC 2.6.1.52), encoded by WP_068641203.1 or WP_068644346.1.
- 2-Demethylmenaquinol 8 + S-Adenosyl-L-methionine -> S-Adenosyl-L-homocysteine + H+ + Menaquinol 8 in the cytosol. S-adenosylmethione:2-demthylmenaquinole methyltransferase (menaquinone 8) (EC 2.1.1.163), encoded by WP_068639816.1 or WP_068640666.1 or WP_068645713.1.
- 5-amino-1-(5-phospho-D-ribosyl)imidazole + H2O -> 4-Amino-2-methyl-5-phosphomethylpyrimidine + 2 Formate + 4 H+ in the cytosol. 4-amino-2-methyl-5-phosphomethylpyrimidine synthetase, encoded by WP_068645011.1.
- 4-Amino-2-methyl-5-phosphomethylpyrimidine + ATP -> 2-Methyl-4-amino-5-hydroxymethylpyrimidine diphosphate + ADP in the cytosol. Phosphomethylpyrimidine kinase (EC 2.7.4.7), encoded by WP_068642792.1 or WP_068644793.1.
- 2-Methyl-4-amino-5-hydroxymethylpyrimidine diphosphate + H2O -> 4-Amino-2-methyl-5-phosphomethylpyrimidine + H+ + Phosphate in the cytosol. 2-Methyl-4-amino-5-hydroxymethylpyrimidine diphosphatase, encoded by WP_068640468.1.
- 5-amino-1-(5-phospho-D-ribosyl)imidazole + H2O + Nicotinamide adenine dinucleotide -> 4-Amino-2-methyl-5-phosphomethylpyrimidine + 2 Formate + 3 H+ + Nicotinamide adenine dinucleotide - reduced in the cytosol. 4-amino-2-methyl-5-phosphomethylpyrimidine synthetase, encoded by WP_068645011.1.
- L-Aspartate + H+ -> Beta-Alanine + CO2 in the cytosol. Aspartate 1-decarboxylase (EC 4.1.1.15), encoded by WP_068642093.1.
- Beta-Alanine + ATP + (R)-Pantoate -> AMP + H+ + (R)-Pantothenate + Diphosphate in the cytosol. Pantothenate synthase (EC 6.3.2.1), encoded by WP_068642089.1.
- ATP + (R)-Pantothenate -> D-4'-Phosphopantothenate + ADP + H+ in the cytosol. Pantothenate kinase (EC 2.7.1.33), encoded by WP_068641057.1.
- D-4'-Phosphopantothenate + CTP + L-Cysteine -> N-((R)-4-Phosphopantothenoyl)-L-cysteine + CMP + H+ + Diphosphate in the cytosol. Phosphopantothenate-cysteine ligase (EC 6.3.2.5), encoded by WP_068643564.1.
- N-((R)-4-Phosphopantothenoyl)-L-cysteine + H+ -> CO2 + Pantetheine 4'-phosphate in the cytosol. Phosphopantothenoylcysteine decarboxylase (EC 4.1.1.36), encoded by WP_068643564.1.
- ATP + H+ + Pantetheine 4'-phosphate -> Dephospho-CoA + Diphosphate in the cytosol. Pantetheine-phosphate adenylyltransferase (EC 2.7.7.3), encoded by WP_068644521.1.
- ATP + Dephospho-CoA -> ADP + Coenzyme A + H+ in the cytosol. Dephospho-CoA kinase (EC 2.7.1.24), encoded by WP_068639975.1.
- L-Aspartate + Ubiquinone-8 -> H+ + Iminoaspartate + Ubiquinol-8 in the cytosol. L-aspartate oxidase, encoded by WP_068642123.1.
- L-Aspartate + Fumarate -> H+ + Iminoaspartate + Succinate in the cytosol. L-aspartate oxidase (EC 1.5.99), encoded by WP_068642123.1.
- L-Aspartate + O2 -> H+ + Hydrogen peroxide + Iminoaspartate in the cytosol. L-aspartate oxidase (EC 1.4.3.16), encoded by WP_068642123.1.
- L-Cysteine + Dethiobiotin -> L-Alanine + Biotin + 2 H+ in the cytosol. Biotin synthase (ala-L producing), encoded by WP_068641328.1.
- Dethiobiotin + 2 Sulfur <-> Biotin + Hydrogen sulfide in the cytosol. Biotin synthase (EC 2.8.1.6), no gene assigned.
- S-Adenosyl-L-methionine + Dethiobiotin + Sulfur -> Biotin + 5'-Deoxyadenosine + H+ + L-Methionine in the cytosol. Biotin synthase (EC 2.8.1.6), encoded by WP_068641328.1.
- GTP + H2O -> Cyclic pyranopterin monophosphate + Diphosphate in the cytosol. Cyclic pyranopterin monophosphate synthase (EC 4.1.99.18), encoded by WP_068644425.1 and WP_084241657.1.
- Cyclic pyranopterin monophosphate + Cu2+ + 2 MoaD Protein with thiocarboxylate -> 5 H+ + 2 MoaD Protein with carboxylate + Molybdopterin in the cytosol. Molybdopterin synthase, encoded by WP_068643118.1 and WP_068643137.1.
- ATP + H+ + MoaD Protein with carboxylate -> MoaD Protein with bound AMP + Diphosphate in the cytosol. Molybdopterin synthase sulfurylase, encoded by WP_068640686.1.
- IscS with bound sulfur + MoaD Protein with bound AMP + Nicotinamide adenine dinucleotide - reduced -> AMP + IscS sulfur acceptor protein + MoaD Protein with thiocarboxylate + Nicotinamide adenine dinucleotide in the cytosol. MoaD sulfuration (nadh, assumed), encoded by WP_068641321.1 and WP_068643137.1.
- L-Cysteine + IscS sulfur acceptor protein -> L-Alanine + IscS with bound sulfur in the cytosol. ISC Cysteine desulfuration, encoded by WP_068639968.1 or WP_068641321.1.
- [2Fe-1S] desulfurated iron-sulfur cluster + IscS with bound sulfur + IscU scaffold protein -> 4 H+ + IscS sulfur acceptor protein + IscU with bound [2Fe-2S] cluster in the cytosol. ISC [2Fe-2S] regeneration, encoded by WP_068641320.1 and WP_068641321.1.
- Flavin adenine dinucleotide reduced + 2 Fe2+ + 2 IscS with bound sulfur + IscU with bound [2Fe-2S] cluster -> Flavin adenine dinucleotide oxidized + 6 H+ + 2 IscS sulfur acceptor protein + IscU with two bound [2Fe-2S] clusters in the cytosol. ISC [2Fe-2S] Synthesis II, encoded by WP_068639917.1 and WP_068641320.1 and WP_068641321.1.
- Flavin adenine dinucleotide reduced + 2 H+ + IscU with two bound [2Fe-2S] clusters -> Flavin adenine dinucleotide oxidized + IscU with bound [4Fe-4S] cluster in the cytosol. ISC [4Fe-4S] Reduction, encoded by WP_068641320.1.
- 4 H+ + IscU with bound [4Fe-4S] cluster -> [4Fe-4S] iron-sulfur cluster + IscU scaffold protein in the cytosol. ISC [4Fe-4S] Transfer, encoded by WP_068641319.1 and WP_068641320.1.
- [4Fe-4S] iron-sulfur cluster + 2 S-Adenosyl-L-methionine + H+ + Nicotinamide adenine dinucleotide + Octanoate (protein bound) -> [2Fe-2S] iron-sulfur cluster + 2 5'-Deoxyadenosine + 2 Fe2+ + Lipoate (protein bound) + 2 L-Methionine + Nicotinamide adenine dinucleotide - reduced in the cytosol. Lipoate synthase, encoded by WP_068640555.1.
- [2Fe-2S] iron-sulfur cluster + S-Adenosyl-L-methionine + Dethiobiotin -> [2Fe-1S] desulfurated iron-sulfur cluster + Biotin + 5'-Deoxyadenosine + H+ + L-Methionine in the cytosol. Biotin synthase, encoded by WP_068641328.1.
- 4 H+ + IscU with bound [2Fe-2S] cluster -> [2Fe-2S] iron-sulfur cluster + IscU scaffold protein in the cytosol. ISC [2Fe-2S] Transfer, encoded by WP_068641319.1 and WP_068641320.1.
- ATP + H+ + Molybdopterin -> Adenylated molybdopterin + Diphosphate in the cytosol. Molybdopterin adenylyltransferase (EC 2.7.7.75), encoded by WP_068643380.1.
- Molybdenum cofactor + Adenylated molybdopterin -> AMP + Bis-molybdenum cofactor + Cu2+ in the cytosol. Bis-molybdenum cofactor synthase, encoded by WP_068640370.1.
- Bis-molybdenum cofactor + GTP + H+ -> Bis-molybdopterin mono-guanine dinucleotide + Diphosphate in the cytosol. Bis-molybdopterin guanine dinucleotide synthase (single GDP), encoded by WP_068640369.1 or WP_068643141.1 or WP_084242080.1 or (WP_068640369.1 and WP_068643141.1).
- Bis-molybdopterin mono-guanine dinucleotide + GTP + H+ -> Bis-molybdopterin guanine dinucleotide + Diphosphate in the cytosol. Bis-molybdopterin guanine dinucleotide synthase, encoded by WP_068640369.1 or WP_068643141.1 or WP_084242080.1 or (WP_068640369.1 and WP_068643141.1).
- 2 H+ + Molybdate + Adenylated molybdopterin -> AMP + Cu2+ + H2O + Molybdenum cofactor in the cytosol. Molybdenum cofactor synthase, encoded by WP_068640370.1.
- D-Ribulose 5-phosphate -> 3,4-dihydroxy-2-butanone 4-phosphate + Formate + H+ in the cytosol. 3,4-Dihydroxy-2-butanone-4-phosphate synthase (EC 4.1.99.12), encoded by WP_068642693.1 or WP_068644807.1.
- 4-(1-D-Ribitylamino)-5-aminouracil + 3,4-dihydroxy-2-butanone 4-phosphate -> 6,7-Dimethyl-8-(1-D-ribityl)lumazine + 2 H2O + Phosphate in the cytosol. Riboflavin synthase (EC 2.5.1.78), encoded by WP_068644806.1 or WP_068645261.1 or (WP_068644808.1 and WP_068645261.1).
- 2 6,7-Dimethyl-8-(1-D-ribityl)lumazine -> 4-(1-D-Ribitylamino)-5-aminouracil + Riboflavin in the cytosol. Riboflavin synthase (EC 2.5.1.9), encoded by WP_068644806.1 or WP_068644808.1 or (WP_068644808.1 and WP_068645261.1).
- ATP + Riboflavin -> ADP + FMN + H+ in the cytosol. Riboflavin kinase (EC 2.7.1.26), encoded by WP_068640880.1 or WP_068642337.1.
- ATP + FMN + H+ -> Flavin adenine dinucleotide oxidized + Diphosphate in the cytosol. FMN adenylyltransferase (EC 2.7.7.2), encoded by WP_068640880.1.
- FMN + H+ + Nicotinamide adenine dinucleotide - reduced -> Reduced FMN + Nicotinamide adenine dinucleotide in the cytosol. FMN reductase (EC 1.5.1.42), encoded by WP_068643995.1 or WP_068645219.1 or WP_084242073.1.
- FMN + H+ + Nicotinamide adenine dinucleotide phosphate - reduced -> Reduced FMN + Nicotinamide adenine dinucleotide phosphate in the cytosol. FMN reductase (EC 1.5.1.39), encoded by WP_068645219.1 or WP_084242073.1.
- H+ + O-Succinylbenzoyl-CoA -> 1,4-dihydroxy-2-napthoyl-CoA + H2O in the cytosol. 1,4-dihydroxy-2-napthoyl-CoA synthase, no gene assigned.
- 1,4-dihydroxy-2-napthoyl-CoA + H2O -> Coenzyme A + 1,4-Dihydroxy-2-naphthoate + H+ in the cytosol. 1,4-dihydroxy-2-napthoyl-CoA thioesterase, encoded by WP_068644803.1.
- D-Erythrose 4-phosphate + H2O + Nicotinamide adenine dinucleotide <-> 4-Phospho-D-erythronate + 2 H+ + Nicotinamide adenine dinucleotide - reduced in the cytosol. Erythrose 4-phosphate dehydrogenase (EC 1.2.1.72), encoded by WP_068641091.1.
- 4-Phospho-D-erythronate + Nicotinamide adenine dinucleotide <-> H+ + Nicotinamide adenine dinucleotide - reduced + 2-Oxo-3-hydroxy-4-phosphobutanoate in the cytosol. Erythronate 4-phosphate (4per) dehydrogenase (EC 1.1.1.290), encoded by WP_068642105.1.
- ATP + GDP -> AMP + H+ + Guanosine 3',5'-bis(diphosphate) in the cytosol. GDP diphosphokinase (EC 2.7.6.5), encoded by WP_068640057.1 or WP_084242026.1.
- H2O + Guanosine 3',5'-bis(diphosphate) -> GDP + Diphosphate in the cytosol. Guanosine-3',5'-bis(diphosphate) 3'-diphosphatase (EC 3.1.7.2), encoded by WP_068640057.1.
- Reduced glutathione + H2O -> Cys-Gly + L-Glutamate in the periplasm. Glutathione hydralase (periplasmic) (EC 3.4.19, 3.4.19.13), encoded by WP_068641204.1.
- GTP + H2O -> 2-Amino-4-hydroxy-6-(erythro-1,2,3-trihydroxypropyl)dihydropteridine triphosphate + Formate + H+ in the cytosol. GTP cyclohydrolase I (EC 3.5.4.16), encoded by WP_068640676.1.
- 2-Amino-4-hydroxy-6-(erythro-1,2,3-trihydroxypropyl)dihydropteridine triphosphate + H2O -> Dihydroneopterin monophosphate + H+ + Diphosphate in the cytosol. Dihydroneopterin triphosphate pyrophosphatase (EC 3.6.1.67), encoded by WP_068639973.1 or WP_068640646.1 or WP_068640674.1 or WP_068643376.1 or WP_068645338.1 or WP_084241769.1 or WP_084242087.1.
- Dihydroneopterin monophosphate + H2O -> Dihydroneopterin + Phosphate in the cytosol. Dihydroneopterin monophosphate dephosphorylase (EC 3.6.1.-), encoded by WP_068640646.1 or WP_068642594.1 or WP_068645338.1 or WP_084241769.1 or WP_084242087.1.
- Dihydroneopterin <-> 6-hydroxymethyl dihydropterin + Glycolaldehyde in the cytosol. Dihydroneopterin aldolase reversible (EC 4.1.2.25), encoded by WP_068640174.1.
- 6-hydroxymethyl dihydropterin + ATP -> 6-hydroxymethyl-dihydropterin pyrophosphate + AMP + H+ in the cytosol. 6-hydroxymethyl-dihydropterin pyrophosphokinase (EC 2.7.6.3), encoded by WP_068640627.1.
- GTP + 3 H2O -> 2,5-Diamino-6-(ribosylamino)-4-(3H)-pyrimidinone 5'-phosphate + Formate + 2 H+ + Diphosphate in the cytosol. GTP cyclohydrolase II (25drapp) (EC 3.5.4.25), no gene assigned.
- 2,5-Diamino-6-(ribosylamino)-4-(3H)-pyrimidinone 5'-phosphate + H+ + H2O -> 5-Amino-6-(5'-phosphoribosylamino)uracil + Ammonium in the cytosol. Diaminohydroxyphosphoribosylaminopryrimidine deaminase (25drapp) (EC 3.5.4.26), encoded by WP_068644809.1 or WP_084241959.1.
- 5-Amino-6-(5'-phosphoribosylamino)uracil + H+ + Nicotinamide adenine dinucleotide phosphate - reduced -> 5-Amino-6-(5'-phosphoribitylamino)uracil + Nicotinamide adenine dinucleotide phosphate in the cytosol. 5-amino-6-(5-phosphoribosylamino)uracil reductase (EC 1.1.1.193), encoded by WP_068644809.1 or WP_084241959.1.
- 5-Amino-6-(5'-phosphoribitylamino)uracil + H2O -> 4-(1-D-Ribitylamino)-5-aminouracil + Phosphate in the cytosol. Pyrimidine phosphatase (EC 3.1.3.-), encoded by WP_068642354.1.
- ATP + GTP -> AMP + Guanosine 3'-diphosphate 5'-triphosphate + H+ in the cytosol. GTP diphosphokinase (EC 2.7.6.5), encoded by WP_084242026.1.
- Guanosine 3'-diphosphate 5'-triphosphate + H2O -> GTP + Diphosphate in the cytosol. Guanosine 3'-diphosphate 5'-triphosphate 3'-diphosphatase (EC 3.1.7.2), encoded by WP_068640057.1.
- Guanosine 3'-diphosphate 5'-triphosphate + H2O -> H+ + Phosphate + Guanosine 3',5'-bis(diphosphate) in the cytosol. Guanosine-5'-triphosphate,3'-diphosphate diphosphatase (EC 3.6.1.40), encoded by WP_068640415.1.
- 4-Amino-5-hydroxymethyl-2-methylpyrimidine + ATP -> 4-Amino-2-methyl-5-phosphomethylpyrimidine + ADP + H+ in the cytosol. Hydroxymethylpyrimidine kinase (ATP) (EC 2.7.1.49), encoded by WP_068642792.1 or WP_068644793.1.
- Chorismate <-> Isochorismate in the cytosol. Isochorismate synthase (EC 5.4.4.2), no gene assigned.
- H2O + Isochorismate -> 2,3-Dihydro-2,3-dihydroxybenzoate + Pyruvate in the cytosol. Isochorismatase (EC 3.3.2.1), no gene assigned.
- 2,3-Dihydro-2,3-dihydroxybenzoate + Nicotinamide adenine dinucleotide <-> 2,3-Dihydroxybenzoate + H+ + Nicotinamide adenine dinucleotide - reduced in the cytosol. 2,3-dihydro-2,3-dihydroxybenzoate dehydrogenase (EC 1.3.1.28), encoded by WP_068643643.1 or WP_068644583.1.
- 2,3-Dihydroxybenzoate + ATP + H+ -> (2,3-Dihydroxybenzoyl)adenylate + Diphosphate in the cytosol. 2,3-dihydroxybenzoate adenylate synthase (EC 2.7.7.58), encoded by WP_068640306.1.
- 3 (2,3-Dihydroxybenzoyl)adenylate + 3 L-seryl-AMP -> 6 AMP + Enterochelin + 6 H+ in the cytosol. Enterochelin synthase, no gene assigned.
- H+ + Octanoyl-ACP (n-C8:0ACP) -> Acyl carrier protein + Octanoate (protein bound) in the cytosol. Lipoyl(octanoyl) transferase, encoded by WP_068640613.1.
- 3-Methyl-2-oxobutanoate + H2O + 5,10-Methylenetetrahydrofolate -> 2-Dehydropantoate + 5,6,7,8-Tetrahydrofolate in the cytosol. 3-methyl-2-oxobutanoate hydroxymethyltransferase (EC 2.1.2.11), encoded by WP_068642091.1.
- 2-Dehydropantoate + H+ + Nicotinamide adenine dinucleotide phosphate - reduced -> Nicotinamide adenine dinucleotide phosphate + (R)-Pantoate in the cytosol. 2-dehydropantoate 2-reductase (EC 1.1.1.169), encoded by WP_068644619.1 or WP_084242103.1.
- H2O + Nicotinamide adenine dinucleotide -> AMP + 2 H+ + NMN in the cytosol. NAD diphosphatase (EC 3.6.1.9), encoded by WP_068640772.1 or WP_068640859.1.
- H2O + NMN -> H+ + Nicotinamide + Alpha-D-Ribose 5-phosphate in the cytosol. NMN nucleosidase (EC 3.2.2.14), no gene assigned.
- H2O + Nicotinamide -> Nicotinate + Ammonium in the cytosol. Nicotinamidase (EC 3.5.1.19), encoded by WP_068643058.1 or WP_068643366.1 or WP_068644991.1.
- ATP + H2O + Nicotinate + 5-Phospho-alpha-D-ribose 1-diphosphate -> ADP + Nicotinate D-ribonucleotide + Phosphate + Diphosphate in the cytosol. Nicotinic acid mononucleotide pyrophosphorylase (EC 6.3.4.21), encoded by WP_068642434.1.
- ATP + Nicotinamide adenine dinucleotide -> ADP + H+ + Nicotinamide adenine dinucleotide phosphate in the cytosol. NAD kinase (EC 2.7.1.23), encoded by WP_068640115.1.
- ATP + Deamino-NAD+ + Ammonium -> AMP + H+ + Nicotinamide adenine dinucleotide + Diphosphate in the cytosol. NAD synthase (nh3) (EC 6.3.1.5), encoded by WP_068639848.1 or WP_068640519.1.
- ATP + N Ribosylnicotinamide C11H15N2O5 -> ADP + H+ + NMN in the cytosol. Ribosylnicotinamide kinase (EC 2.7.1.22), encoded by WP_084241981.1.
- ATP + H+ + L-Serine <-> Diphosphate + L-seryl-AMP in the cytosol. (L-seryl)adenylate synthase, no gene assigned.

Genes: WP_068640468.1, WP_068640481.1, WP_068643786.1, WP_068644474.1, WP_084241900.1, WP_068644817.1, WP_068639816.1, WP_068640666.1, WP_068645713.1, WP_068642107.1, WP_068644747.1, WP_068645011.1, WP_068644809.1, WP_084241959.1, WP_068642093.1, WP_068642123.1, WP_068640370.1, WP_068640369.1, WP_068643141.1, WP_084242080.1, WP_068641328.1, WP_068640122.1, WP_068644425.1, WP_084241657.1, WP_068639813.1, WP_068640049.1, WP_084242090.1, WP_068642693.1, WP_068644807.1, WP_068643643.1, WP_068644583.1, WP_068640306.1, WP_068641186.1, WP_084241917.1, WP_068644803.1, WP_068640174.1, WP_068643636.1, WP_068639993.1, WP_068640939.1, WP_068641163.1, WP_068640646.1, WP_068642594.1, WP_068645338.1, WP_084241769.1, WP_084242087.1, WP_068639973.1, WP_068640674.1, WP_068643376.1, WP_068639975.1, WP_068644619.1, WP_084242103.1, WP_068643634.1, WP_068639994.1, WP_068641091.1, WP_068644202.1, WP_068641374.1, WP_068640880.1, WP_068643995.1, WP_068645219.1, WP_084242073.1, WP_068644792.1, WP_068640057.1, WP_084242026.1, WP_068644926.1, WP_068640655.1, WP_068643872.1, WP_068645057.1, WP_068643696.1, WP_068644574.1, WP_084241926.1, WP_068641204.1, WP_068640504.1, WP_068640676.1, WP_068640415.1, WP_068641727.1, WP_068640194.1, WP_068641219.1, WP_068642792.1, WP_068644793.1, WP_068640627.1, WP_068641320.1, WP_068641321.1, WP_068639917.1, WP_068641319.1, WP_068639968.1, WP_068640613.1, WP_068640555.1, WP_068641773.1, WP_068644088.1, WP_068644848.1, WP_068644837.1, WP_068643137.1, WP_068642091.1, WP_068643380.1, WP_068643118.1, WP_068640686.1, WP_068640772.1, WP_068640859.1, WP_068640115.1, WP_068639848.1, WP_068640519.1, WP_068642434.1, WP_068643058.1, WP_068643366.1, WP_068644991.1, WP_068642096.1, WP_068640640.1, WP_068641203.1, WP_068644346.1, WP_068640669.1, WP_068642089.1, WP_068645042.1, WP_084241887.1, WP_068642105.1, WP_068642354.1, WP_068641057.1, WP_068640593.1, WP_068643564.1, WP_068640592.1, WP_068640653.1, WP_068643551.1, WP_068644521.1, WP_068642094.1, WP_068642337.1, WP_068644806.1, WP_068645261.1, WP_068644808.1, WP_084241981.1, WP_068644203.1, WP_068642798.1, WP_068643324.1, WP_068642800.1, WP_068643607.1, WP_068641218.1, WP_068641901.1